# Cell wall organisation > cell wall proteins > expansin activities > alpha-like-class expansin

Organism: Lotus japonicus
Source: MapMan bin assignment (MapMan store resource 543)

Genes assigned to this bin (1):
- lotjagi3g1v0533600

Identifier: 21.4.2.2
Parent bin: Cell wall organisation > cell wall proteins > expansin activities
